valine, leucine and isoleucine biosynthetic pathway
Ictidomys tridecemlineatus, Rat Genome Database Pathway Ontology annotations

Those metabolic pathways involved in the synthesis of valine, leucine and isoleucine - the three, dietary essential, branched amino acids.

Identifier: PW:0000072
Parent terms: is a amino acid metabolic pathway (KEGG)
Evidence codes: ISO sequence orthology

Genes annotated directly (1):
- Bcat2 (branched chain amino acid transaminase 2): ISO PMID:11733007
